EMBL GEMs Micromonospora narathiwatensis DSM 45248: Tyrosine, Tryptophan, and Phenylalanine Metabolism
Organism: Micromonospora narathiwatensis DSM 45248
19 reactions and 23 genes.
The model file names no subsystems; reactions are grouped by the subsystem or pathway that their identifiers have in BiGG, VMH, KEGG or MetaCyc, so a group may be only a fragment of its pathway.

1. 3-deoxy-D-arabino-heptulosonate 7-phosphate synthetase (DDPA), EC 2.5.1.54
   D-Erythrose 4-phosphate + H2O + Phosphoenolpyruvate → 2-Dehydro-3-deoxy-D-arabino-heptonate 7-phosphate + Phosphate  (cytosol)
   Genes: WP_091196227.1 or WP_091197287.1

2. 3-dehydroquinate synthase (DHQS), EC 4.2.3.4
   2-Dehydro-3-deoxy-D-arabino-heptonate 7-phosphate → 3-Dehydroquinate + Phosphate  (cytosol)
   Genes: WP_091191687.1

3. 3-dehydroquinate dehydratase, irreversible (DHQTi), EC 4.2.1.10
   3-Dehydroquinate → 3-Dehydroshikimate + H2O  (cytosol)
   Genes: WP_091191688.1

4. Shikimate dehydrogenase (SHK3Dr), EC 1.1.1.282
   3-Dehydroshikimate + H+ + NADPH ⇌ NADP+ + Shikimate  (cytosol)
   Genes: WP_091191681.1

5. Shikimate kinase (SHKK), EC 2.7.1.71
   ATP + Shikimate → ADP + H+ + Shikimate 5-phosphate  (cytosol)
   Genes: WP_091191684.1

6. 3-phosphoshikimate 1-carboxyvinyltransferase (PSCVT), EC 2.5.1.19
   Phosphoenolpyruvate + Shikimate 5-phosphate ⇌ 5-O-(1-Carboxyvinyl)-3-phosphoshikimate + Phosphate  (cytosol)
   Genes: WP_091197758.1 or WP_091202626.1

7. Chorismate synthase (CHORS), EC 4.2.3.5
   5-O-(1-Carboxyvinyl)-3-phosphoshikimate → Chorismate + Phosphate  (cytosol)
   Genes: WP_091191683.1

8. Anthranilate synthase (ANS), EC 4.1.3.27
   Chorismate + L-Glutamine → Anthranilate + L-Glutamate + H+ + Pyruvate  (cytosol)
   Genes: WP_091190698.1 or WP_091196044.1

9. Anthranilate phosphoribosyltransferase (ANPRT), EC 2.4.2.18
   Anthranilate + 5-Phospho-alpha-D-ribose 1-diphosphate → Diphosphate + N-(5-Phospho-D-ribosyl)anthranilate  (cytosol)
   Genes: WP_091196356.1

10. Phosphoribosylanthranilate isomerase (irreversible) (PRAIi), EC 5.3.1.24
   N-(5-Phospho-D-ribosyl)anthranilate → 1-(2-Carboxyphenylamino)-1-deoxy-D-ribulose 5-phosphate  (cytosol)
   Genes: WP_091196079.1

11. Indole-3-glycerol-phosphate synthase (IGPS), EC 4.1.1.48
   1-(2-Carboxyphenylamino)-1-deoxy-D-ribulose 5-phosphate + H+ → C'-(3-Indolyl)-glycerol 3-phosphate + CO2 + H2O  (cytosol)
   Genes: WP_091196039.1

12. Tryptophan synthase (indoleglycerol phosphate) (TRPS1), EC 4.2.1.20
   C'-(3-Indolyl)-glycerol 3-phosphate + L-Serine → Glyceraldehyde 3-phosphate + H2O + L-Tryptophan  (cytosol)
   Genes: WP_091194761.1 or (WP_091194761.1 and WP_091202293.1) or (WP_091196033.1 and WP_091196036.1)

13. Tryptophan synthase (indoleglycerol phosphate) (TRPS3), EC 4.2.1.20
   C'-(3-Indolyl)-glycerol 3-phosphate → Glyceraldehyde 3-phosphate + Indole  (cytosol)
   Genes: WP_091196033.1 and WP_091196036.1

14. Tryptophan synthase (indole) (TRPS2), EC 4.2.1.20
   Indole + L-Serine → H2O + L-Tryptophan  (cytosol)
   Genes: WP_091194761.1 or (WP_091196033.1 and WP_091196036.1)

15. Phenylalanine transaminase (PHETA1), EC 2.6.1.9
   2-Oxoglutarate + L-Phenylalanine ⇌ L-Glutamate + Phenylpyruvate  (cytosol)
   Genes: WP_091192541.1 or WP_091195228.1 or WP_091196064.1 or WP_091199740.1

16. Tyrosine transaminase (TYRTA), EC 2.6.1.1, 2.6.1.5, 2.6.1.57
   2-Oxoglutarate + L-Tyrosine ⇌ 3-(4-Hydroxyphenyl)pyruvate + L-Glutamate  (cytosol)
   Genes: WP_091195228.1 or WP_091196064.1

17. Chorismate mutase (CHORM), EC 5.4.99.5
   Chorismate → Prephenate  (cytosol)

18. Prephenate dehydrogenase (PPND), EC 1.3.1.12
   NAD+ + Prephenate → 3-(4-Hydroxyphenyl)pyruvate + CO2 + NADH  (cytosol)
   Genes: WP_091202626.1

19. Prephenate dehydratase (PPNDH), EC 4.2.1.91
   H+ + Prephenate → CO2 + H2O + Phenylpyruvate  (cytosol)
   Genes: WP_091199611.1

Genes: WP_091196356.1, WP_091190698.1, WP_091196044.1, WP_091191683.1, WP_091196227.1, WP_091197287.1, WP_091191687.1, WP_091191688.1, WP_091196039.1, WP_091192541.1, WP_091195228.1, WP_091196064.1, WP_091199740.1, WP_091202626.1, WP_091199611.1, WP_091196079.1, WP_091197758.1, WP_091191681.1, WP_091191684.1, WP_091194761.1, WP_091202293.1, WP_091196033.1, WP_091196036.1